A KEGG organism pathway
Organism: Methylorubrum populi (Prokaryotes > Bacteria > Alphaproteobacteria > Methylorubrum)
Genes are placed on KEGG's reference pathway by orthology. The organism may not use every step.

Reaction sequence 1
(1) D-Glucose 1-phosphate => dTDP-glucose. dTTP + D-Glucose 1-phosphate <=> Diphosphate + dTDP-glucose (R02328, EC 2.7.7.24). Catalysed by glucose-1-phosphate thymidylyltransferase: Mpop_2354, Mpop_4255.
(2) dTDP-glucose => dTDP-4-oxo-6-deoxy-D-glucose. dTDP-glucose <=> dTDP-4-oxo-6-deoxy-D-glucose + H2O (R06513, EC 4.2.1.46). Catalysed by dTDP-glucose 4,6-dehydratase: Mpop_2352, Mpop_4253.
(3) dTDP-4-oxo-6-deoxy-D-glucose <=> dTDP-4-dehydro-beta-L-rhamnose (R06514, EC 5.1.3.13). Catalysed by dTDP-4-dehydrorhamnose 3,5-epimerase: Mpop_0773, Mpop_2351.
(4) dTDP-4-dehydro-beta-L-rhamnose => dTDP-L-rhamnose. dTDP-L-rhamnose + NADP+ <=> dTDP-4-dehydro-beta-L-rhamnose + NADPH + H+ (R02777, EC 1.1.1.133). Catalysed by dTDP-4-dehydrorhamnose reductase: Mpop_2353, Mpop_4254.

Reaction sequence 2 (genes listed for only part of it)
(1) D-Ribulose 5-phosphate <=> D-Arabinose 5-phosphate. D-Arabinose 5-phosphate <=> D-Ribulose 5-phosphate (R01530, EC 5.3.1.13). Catalysed by arabinose-5-phosphate isomerase: Mpop_4285.
(2) D-Arabinose 5-phosphate => 3-Deoxy-D-manno-octulosonate 8-phosphate. 3-Deoxy-D-manno-octulosonate 8-phosphate + Orthophosphate <=> Phosphoenolpyruvate + D-Arabinose 5-phosphate + H2O (R03254, EC 2.5.1.55). Catalysed by 2-dehydro-3-deoxyphosphooctonate aldolase (KDO 8-P synthase): Mpop_2904.
(3) 3-Deoxy-D-manno-octulosonate 8-phosphate => 3-Deoxy-D-manno-octulosonate. Reaction R03350. No gene is listed for this step.
(4) 3-Deoxy-D-manno-octulosonate => CMP-3-deoxy-D-manno-octulosonate. CTP + 3-Deoxy-D-manno-octulosonate <=> Diphosphate + CMP-3-deoxy-D-manno-octulosonate (R03351, EC 2.7.7.38). Catalysed by 3-deoxy-manno-octulosonate cytidylyltransferase (CMP-KDO synthetase): Mpop_0419.

Reaction sequence 3 (genes listed for only part of it)
(1) D-Glucose 1-phosphate <=> CDP-glucose. CTP + D-Glucose 1-phosphate <=> Diphosphate + CDP-glucose (R00956, EC 2.7.7.33). Catalysed by glucose-1-phosphate cytidylyltransferase: Mpop_0770.
(2) CDP-glucose => CDP-4-dehydro-6-deoxy-D-glucose. CDP-glucose <=> CDP-4-dehydro-6-deoxy-D-glucose + H2O (R02426, EC 4.2.1.45). Catalysed by CDP-glucose 4,6-dehydratase: Mpop_0771.
(3) CDP-4-dehydro-6-deoxy-D-glucose => CDP-4-dehydro-3,6-dideoxy-D-glucose. Reaction R03391 or R03392. No gene is listed for this step.
(4) CDP-4-dehydro-3,6-dideoxy-D-glucose => CDP-3,6-dideoxy-D-glucose. Reaction R04265. No gene is listed for this step.
(5) CDP-3,6-dideoxy-D-glucose <=> CDP-3,6-dideoxy-D-mannose (R04266, EC 5.1.3.10). Catalysed by CDP-paratose 2-epimerase: Mpop_1270.

Further reactions
  UDP-glucose => UDP-glucuronate. UDP-glucose + H2O + 2 NAD+ <=> UDP-glucuronate + 2 NADH + 2 H+ (R00286, EC 1.1.1.22). Catalysed by UDPglucose 6-dehydrogenase: Mpop_1839, Mpop_3217.
  GDP-4-dehydro-6-deoxy-D-mannose => GDP-L-fucose. GDP-L-fucose + NADP+ <=> GDP-4-dehydro-6-deoxy-D-mannose + NADPH + H+ (R05692, EC 1.1.1.271). Catalysed by GDP-L-fucose synthase: Mpop_5160.
  D-Mannose 1-phosphate <=> GDP-mannose. GTP + D-Mannose 1-phosphate <=> Diphosphate + GDP-mannose (R00885, EC 2.7.7.13). Catalysed by mannose-1-phosphate guanylyltransferase / mannose-6-phosphate isomerase: Mpop_3550, Mpop_4617, Mpop_5336.
  D-Glucose 1-phosphate <=> UDP-glucose. UTP + D-Glucose 1-phosphate <=> Diphosphate + UDP-glucose (R00289, EC 2.7.7.9). Catalysed by UTP--glucose-1-phosphate uridylyltransferase: Mpop_3472.
  N-Acetyl-alpha-D-glucosamine 1-phosphate => UDP-N-acetyl-alpha-D-glucosamine. UTP + N-Acetyl-alpha-D-glucosamine 1-phosphate <=> Diphosphate + UDP-N-acetyl-alpha-D-glucosamine (R00416, EC 2.7.7.23). Catalysed by bifunctional UDP-N-acetylglucosamine pyrophosphorylase / glucosamine-1-phosphate N-acetyltransferase: Mpop_4639.

Name of this pathway: O-Antigen nucleotide sugar biosynthesis - Methylorubrum populi
KEGG pathway mpo00541
Class: Metabolism > Glycan biosynthesis and metabolism

Modules complete in this genome
  dTDP-L-Rha biosynthesis, Glc-1P => dTDP-L-Rha (M00793)
